One subsystem of Gut microbiome atlas model msp_0962, a genome-scale metabolic model of unclassified Anaerotruncus (metagenomic species pangenome msp_0962): 9 reactions.
The model file names no subsystems; reactions are grouped by the subsystem or pathway that their identifiers have in BiGG, VMH, KEGG or MetaCyc, so a group may be only a fragment of its pathway.

1. L-Tyrosine:2-oxoglutarate aminotransferase, EC 2.6.1.1, 2.6.1.1, 2.6.1.9, 2.6.1.5, 2.6.1.57, 2.6.1.9
   2-Oxoglutarate + L-Tyrosine <-> L-Glutamate + p-hydroxyphenylpyruvate  (cytosol)

2. 2-octaprenyl-6-hydroxyphenol methylase, EC 2.1.1.64
   S-Adenosyl-L-methionine + 2-Octaprenyl-6-hydroxyphenol -> S-Adenosyl-homocysteine + H+ + 2-Octaprenyl-6-methoxyphenol  (cytosol)

3. 3-demethylubiquinone-9 3-o-methyltransferase, EC 2.1.1.64
   S-Adenosyl-L-methionine + 2-Octaprenyl-3-methyl-5-hydroxy-6-methoxy-1,4-benzoquinone <-> S-Adenosyl-homocysteine + Ubiquinone-8  (cytosol)

4. S-adenosyl-L-methionine:3-polyprenylcatechol 1-O-methyltransferase, EC 2.1.1.-
   S-Adenosyl-L-methionine + 3-Polyprenylcatechol <-> S-Adenosyl-homocysteine + 2-Polyprenyl-6-methoxyphenol  (cytosol)

5. rxn03397, EC 2.1.1.-
   S-Adenosyl-L-methionine + 2-Octaprenyl-6-methoxy-1,4-benzoquinone -> S-Adenosyl-homocysteine + H+ + 2-Octaprenyl-3-methyl-6-methoxy-1,4-benzoquinone  (cytosol)

6. rxn04674, EC 2.1.1.-
   S-Adenosyl-L-methionine + Demethylphylloquinone -> S-Adenosyl-homocysteine + H+ + Vitamin K1  (cytosol)

7. s-adenosylmethione:2-demethylmenaquinol methyltransferase, EC 2.1.1.-
   S-Adenosyl-L-methionine + H+ + 2dmmq7 -> S-Adenosyl-homocysteine + mql7  (cytosol)

8. 2-succinyl-5-enolpyruvyl-6-hydroxy-3-cyclohexene-1-carboxylate, EC 2.2.1.9
   2-Oxoglutarate + H+ + Isochorismate -> CO2 + 2-Succinyl-5-enolpyruvyl-6-hydroxy-3-cyclohexene-1-carboxylate  (cytosol)

9. 2-succinyl-6-hydroxy-2,4-cyclohexadiene-1-carboxylate synthase, EC 4.2.99.20
   2-Succinyl-5-enolpyruvyl-6-hydroxy-3-cyclohexene-1-carboxylate -> Pyruvate + SHCHC  (cytosol)

Subsystem: Ubiquinone and other terpenoid-quinone biosynthesis